Aminoacyl-tRNA synthetases in Anaerolineaceae bacterium oral taxon 439 W11661

Genome GCA_001717545.1 (Chloroflexota); 21 of 26 orthologous groups present.

- AlaS, Alanyl-tRNA synthetase (COG0013; EC 6.1.1.7): BEQ56_10010 (AOH43778.1, 913 aa)
- ArgS, Arginyl-tRNA synthetase (COG0018; EC 6.1.1.19): BEQ56_09220 (AOH43636.1, 586 aa)
- AspS, Aspartyl-tRNA synthetase (COG0173; EC 6.1.1.12): BEQ56_00160 (AOH42036.1, 594 aa)
- CysS, Cysteinyl-tRNA synthetase (COG0215; EC 6.1.1.16): BEQ56_11215 (AOH43994.1, 468 aa)
- GatA, Asp-tRNAAsn/Glu-tRNAGln amidotransferase A subunit or related amidase (COG0154; EC 6.3.5.7): BEQ56_04575 (AOH42813.1, 528 aa)
- GatB, Asp-tRNAAsn/Glu-tRNAGln amidotransferase B subunit (COG0064): BEQ56_04580 (AOH42814.1, 479 aa)
- GatC, Asp-tRNAAsn/Glu-tRNAGln amidotransferase C subunit (COG0721): BEQ56_04570 (AOH42812.1, 108 aa)
- GRS1, Glycyl-tRNA synthetase (COG0423; EC 6.1.1.14): BEQ56_13065 (AOH44314.1, 469 aa)
- HisS, Histidyl-tRNA synthetase (COG0124; EC 6.1.1.21): BEQ56_08650 (AOH43538.1, 437 aa)
- IleS, Isoleucyl-tRNA synthetase (COG0060; EC 6.1.1.5): BEQ56_12585 (AOH44236.1, 1059 aa)
- LeuS, Leucyl-tRNA synthetase (COG0495; EC 6.1.1.4): BEQ56_09795 (AOH43742.1, 819 aa)
- LysU, Lysyl-tRNA synthetase (class II) (COG1190; EC 6.1.1.6): BEQ56_05010 (AOH42889.1, 516 aa)
- MetG, Methionyl-tRNA synthetase (COG0143; EC 6.1.1.10): BEQ56_11220 (AOH44523.1, 593 aa)
- PheS, Phenylalanyl-tRNA synthetase alpha subunit (COG0016; EC 6.1.1.20): BEQ56_00095 (AOH42026.1, 345 aa)
- PheT, Phenylalanyl-tRNA synthetase beta subunit (COG0072; EC 6.1.1.20): BEQ56_00100 (AOH42027.1, 844 aa)
- ProS, Prolyl-tRNA synthetase (COG0442; EC 6.1.1.15): BEQ56_11990 (AOH44123.1, 478 aa)
- SerS, Seryl-tRNA synthetase (COG0172; EC 6.1.1.11): BEQ56_06520 (AOH43162.1, 425 aa)
- TrpS, Tryptophanyl-tRNA synthetase (COG0180; EC 6.1.1.2): BEQ56_02215 (AOH44362.1, 332 aa)
- TyrS, Tyrosyl-tRNA synthetase (COG0162; EC 6.1.1.1): BEQ56_05305 (AOH42944.1, 430 aa)
- ThrS, Threonyl-tRNA synthetase (COG0441; EC 6.1.1.3): BEQ56_08700 (AOH44477.1, 595 aa), BEQ56_09140 (AOH43623.1, 574 aa)
- ValS, Valyl-tRNA synthetase (COG0525; EC 6.1.1.9): BEQ56_04945 (AOH42877.1, 905 aa)
Not found in this genome: AsnS (COG0017), GlyS (COG0751), GlyQ (COG0752), LysS (COG1384), SepRS (COG2024)
